A KEGG organism pathway
Organism: Bison bison bison (American bison) (Eukaryotes > Animals > Mammals > Artiodactyla)
Derived from the reference map by orthology, which does not show that the pathway is active here.

## Reaction sequence 1
(1) Propanoyl-CoA => (S)-Methylmalonyl-CoA. ATP + Propanoyl-CoA + HCO3- <=> ADP + Orthophosphate + (S)-Methylmalonyl-CoA (R01859, EC 6.4.1.3). Catalysed by propionyl-CoA carboxylase alpha subunit: PCCA (104982168); propionyl-CoA carboxylase beta subunit: PCCB (105001820).
(2) (S)-Methylmalonyl-CoA => (R)-Methylmalonyl-CoA. (R)-Methylmalonyl-CoA <=> (S)-Methylmalonyl-CoA (R02765, EC 5.1.99.1). Catalysed by methylmalonyl-CoA/ethylmalonyl-CoA epimerase: MCEE (104990924).
(3) (R)-Methylmalonyl-CoA <=> Succinyl-CoA (R00833, EC 5.4.99.2). Catalysed by methylmalonyl-CoA mutase: MMUT (105005164).

## Reaction sequence 2 (genes listed for only part of it)
(1) D-Ribulose 1,5-bisphosphate => 2-Phosphoglycolate + 3-Phospho-D-glycerate. Reaction R03140. No gene is listed for this step.
(2) 2-Phosphoglycolate => Glycolate. Reaction R01334. No gene is listed for this step.
(3) Glycolate + Oxygen <=> Glyoxylate + Hydrogen peroxide (R00475, EC 1.1.3.15). Catalysed by (S)-2-hydroxy-acid oxidase: HAO1 (104986046), HAO2 (104993820).
(4) Hydrogen peroxide => Oxygen. 2 Hydrogen peroxide <=> Oxygen + 2 H2O (R00009, EC 1.11.1.6). Catalysed by catalase: CAT (104982462).
(5) From the product of step 3: Glyoxylate + L-Glutamate => 2-Oxoglutarate + Glycine. Glycine + 2-Oxoglutarate <=> Glyoxylate + L-Glutamate (R00372, EC 2.6.1.44). Catalysed by alanine-glyoxylate transaminase / (R)-3-amino-2-methylpropionate-pyruvate transaminase: AGXT2 (104998563).
  Alternative to step 5: Glyoxylate => Glycine. L-Alanine + Glyoxylate <=> Pyruvate + Glycine (R00369, EC 2.6.1.44). Catalysed by alanine-glyoxylate transaminase / (R)-3-amino-2-methylpropionate-pyruvate transaminase: AGXT2.
(6) Glycine => L-Serine. 5,10-Methylenetetrahydrofolate + Glycine + H2O <=> Tetrahydrofolate + L-Serine (R00945, EC 2.1.2.1). Catalysed by glycine hydroxymethyltransferase: SHMT2 (104988114), SHMT1 (104990670).
(7) L-Serine + Glyoxylate => Hydroxypyruvate + Glycine. Reaction R00588. No gene is listed for this step.
(8) Hydroxypyruvate => D-Glycerate. D-Glycerate + NAD+ <=> Hydroxypyruvate + NADH + H+ (R01388, EC 1.1.1.81). Catalysed by glyoxylate/hydroxypyruvate reductase: GRHPR (104993717). Alternatively: D-Glycerate + NADP+ <=> Hydroxypyruvate + NADPH + H+ (R01392, EC 1.1.1.79, 1.1.1.81). Catalysed by glyoxylate/hydroxypyruvate reductase: GRHPR.
(9) D-Glycerate => 3-Phospho-D-glycerate. Reaction R01514. No gene is listed for this step.
(10) From the product of step 7: Glycine => Ammonia. Glycine + Tetrahydrofolate + NAD+ <=> 5,10-Methylenetetrahydrofolate + Ammonia + CO2 + NADH + H+ (R01221, EC 1.4.1.27). Catalysed by glycine cleavage system P protein (glycine dehydrogenase): GLDC (105000914); dihydrolipoyl dehydrogenase: DLD (104989711); glycine cleavage system T protein (aminomethyltransferase): AMT (104997207); glycine cleavage system H protein: 104988157, 104997822.

## Reaction sequence 3 (genes listed for only part of it)
(1) Acetyl-CoA + Oxaloacetate <=> Citrate. Citrate + CoA <=> Acetyl-CoA + H2O + Oxaloacetate (R00351, EC 2.3.3.1). Catalysed by citrate synthase: CS (104988078).
(2) Citrate <=> cis-Aconitate. Citrate <=> cis-Aconitate + H2O (R01325, EC 4.2.1.3). Catalysed by aconitate hydratase: ACO2 (104981088), ACO1 (104988321).
(3) cis-Aconitate <=> Isocitrate. Isocitrate <=> cis-Aconitate + H2O (R01900, EC 4.2.1.3). Catalysed by aconitate hydratase: ACO2, ACO1.
(4) Isocitrate => Glyoxylate. Reaction R00479. No gene is listed for this step.
(5) Acetyl-CoA + Glyoxylate => (S)-Malate. Reaction R00472 or R00473 then R10612. No gene is listed for this step.
(6) (S)-Malate <=> Oxaloacetate. (S)-Malate + NAD+ <=> Oxaloacetate + NADH + H+ (R00342, EC 1.1.1.37). Catalysed by malate dehydrogenase: MDH1 (105005335); malate dehydrogenase: MDH2 (104998921).

## Further reactions
  Acetyl-CoA => Acetoacetyl-CoA. 2 Acetyl-CoA <=> CoA + Acetoacetyl-CoA (R00238, EC 2.3.1.9). Catalysed by acetyl-CoA C-acetyltransferase: ACAT2 (104989285), ACAT1 (105005009).
  (2S)-Ethylmalonyl-CoA <=> (2R)-Ethylmalonyl-CoA (R09979, EC 5.1.99.1). Catalysed by methylmalonyl-CoA/ethylmalonyl-CoA epimerase: MCEE.
  Glycolate <=> Glyoxylate. Glycolate + NADP+ <=> Glyoxylate + NADPH + H+ (R00465, EC 1.1.1.79). Catalysed by glyoxylate/hydroxypyruvate reductase: GRHPR.
  L-Glutamate => L-Glutamine. ATP + L-Glutamate + Ammonia <=> ADP + Orthophosphate + L-Glutamine (R00253, EC 6.3.1.2). Catalysed by glutamine synthetase: GLUL (104998093).
  Hydroxypyruvate <=> 2-Hydroxy-3-oxopropanoate (R01394, EC 5.3.1.22). Catalysed by hydroxypyruvate isomerase: HYI (105004856).
  D-Glycerate => 2-Phospho-D-glycerate. D-Glycerate + ATP <=> 2-Phospho-D-glycerate + ADP (R08572, EC 2.7.1.165). Catalysed by glycerate 2-kinase: GLYCTK (104997141).
  Acetate => Acetyl-CoA. ATP + Acetate + CoA <=> AMP + Diphosphate + Acetyl-CoA (R00235, EC 6.2.1.1). Catalysed by acetyl-CoA synthetase: ACSS1 (104986151), ACSS2 (104999336).
  4-Hydroxy-2-oxoglutarate <=> Pyruvate + Glyoxylate (R00470, EC 4.1.3.16). Catalysed by 4-hydroxy-2-oxoglutarate aldolase: HOGA1 (104983565).
  N-Formylderivatives => Formate. L-Formylkynurenine + H2O <=> Formate + L-Kynurenine (R01959, EC 3.5.1.9). Catalysed by arylformamidase: AFMID (105000396).

The pathway described above: Glyoxylate and dicarboxylate metabolism - Bison bison bison (American bison)
KEGG pathway bbis00630
Class: Metabolism > Carbohydrate metabolism

## Modules complete in this genome
  Propanoyl-CoA metabolism, propanoyl-CoA => succinyl-CoA (M00741)
  Glycine cleavage system (M00621)
